Metabolic network rhea_SCHPO of Schizosaccharomyces pombe (strain 972 / ATCC 24843) (Fission yeast): one group of reactions.

- ferric-chelate reductase (NADPH): 2 a Fe(III)-siderophore + NADPH <=> 2 a Fe(II)-siderophore + NADP(+) [generic compartment 1]. Genes: frp1 or frp2
- ferroxidase: 4 Fe(2+) + 4 H(+) + O2 <=> 4 Fe(3+) + 2 H2O [generic compartment 1]. Genes: fxn1

Group: Oxidoreductases: oxidizing metal ions (EC 1.16)
